Coenzyme A biosynthesis in Blautia faecicola

Class: Cofactor biosynthesis. Proteins placed by automatic annotation (unreviewed entries).

Sub-pathway: CoA from (R)-pantothenate
Step 1 of 5: pantothenate kinase (EC 2.7.1.33). Genes: coaX (ETP43_11005, A0A4Q1RJ28)
  (R)-pantothenate + ATP = (R)-4'-phosphopantothenate + ADP + H(+) [RHEA:16373]
Step 3 of 5: phosphopantothenoylcysteine decarboxylase (EC 4.1.1.36); phosphopantothenate--cysteine ligase (CTP) (EC 6.3.2.5). Genes: coaBC (ETP43_11010, A0A4Q1RLS8)
  N-[(R)-4-phosphopantothenoyl]-L-cysteine + H(+) = (R)-4'-phosphopantetheine + CO2 [RHEA:16793]
  (R)-4'-phosphopantothenate + L-cysteine + CTP = N-[(R)-4-phosphopantothenoyl]-L-cysteine + CMP + diphosphate + H(+) [RHEA:19397]
Step 4 of 5: pantetheine-phosphate adenylyltransferase (EC 2.7.7.3). Genes: coaD (ETP43_06740, A0A4Q1RH12)
  (R)-4'-phosphopantetheine + ATP + H(+) = 3'-dephospho-CoA + diphosphate [RHEA:19801]
Step 5 of 5: dephospho-CoA kinase (EC 2.7.1.24). Genes: coaE (ETP43_10660, A0A4Q1RIR1)
  3'-dephospho-CoA + ATP = ADP + CoA + H(+) [RHEA:18245]
